One subsystem of EMBL GEMs Helicobacter muridarum ST1, a genome-scale metabolic model of Helicobacter muridarum ST1: 5 reactions and 5 genes.
The model file names no subsystems; reactions are grouped by the subsystem or pathway that their identifiers have in BiGG, VMH, KEGG or MetaCyc, so a group may be only a fragment of its pathway.

- L-Alanine + H2O + NAD+ → H+ + NADH + Ammonium + Pyruvate in the cytosol. L-alanine dehydrogenase (EC 1.4.1.1), encoded by WP_034556707.1 or WP_034556963.1.
- L-Aspartate 4-semialdehyde + H+ + NADPH + Putrescine → H2O + NADP+ + Carboxyspermidine in the cytosol. Carboxyspermidine dehydrogenase (EC 1.5.1.43), encoded by WP_034557275.1.
- H+ + Carboxyspermidine → CO2 + Spermidine in the cytosol. Carboxynorspermidine decarboxylase (EC 4.1.1.96), encoded by WP_081955512.1.
- Glyceraldehyde 3-phosphate + L-Glutamine + Alpha-D-Ribose 5-phosphate → L-Glutamate + H+ + 3 H2O + Phosphate + Pyridoxal 5'-phosphate in the cytosol. Pyridoxal-5-phosphate synthase, no gene assigned.
- N2-Acetyl-L-ornithine + L-Glutamate ⇌ N-Acetyl-L-glutamate + Ornithine in the cytosol. Ornithine transacetylase (EC 2.3.1.35), encoded by WP_081955610.1.

Subsystem: Amino Acid Metabolism